Threonine and Lysine Metabolism in Shimazuella kribbensis DSM 45090
Subsystem of EMBL GEMs Shimazuella kribbensis DSM 45090, a genome-scale metabolic model of Shimazuella kribbensis DSM 45090. It holds 14 reactions and 19 genes.
The model file names no subsystems; reactions are grouped by the subsystem or pathway that their identifiers have in BiGG, VMH, KEGG or MetaCyc, so a group may be only a fragment of its pathway.

reaction | equation | compartment | EC | gene rule | PMID
ASPK: Aspartate kinase | L-Aspartate + ATP <-> 4-Phospho-L-aspartate + ADP | cytosol | 2.7.2.4 | WP_028776136.1 or WP_028777389.1 | -
ASAD: Aspartate-semialdehyde dehydrogenase | L-Aspartate 4-semialdehyde + NADP+ + Phosphate <-> 4-Phospho-L-aspartate + H+ + NADPH | cytosol | 1.2.1.11 | WP_028776137.1 | -
ATHRDHr: L-allo-threonine dehydrogenase | L-Allo-threonine + NADP+ <-> L-2-Amino-3-oxobutanoate + H+ + NADPH | cytosol | 1.1.1.381 | WP_028776066.1 or WP_037463625.1 | -
HSDy: Homoserine dehydrogenase (NADPH) | L-Homoserine + NADP+ <-> L-Aspartate 4-semialdehyde + H+ + NADPH | cytosol | 1.1.1.3 | WP_028776424.1 | -
DHDPS: Dihydrodipicolinate synthase | L-Aspartate 4-semialdehyde + Pyruvate -> 2,3-Dihydrodipicolinate + H+ + 2 H2O | cytosol | - | WP_028776135.1 or WP_028776989.1 | -
DHDPRy: Dihydrodipicolinate reductase (NADPH) | 2,3-Dihydrodipicolinate + H+ + NADPH -> NADP+ + 2,3,4,5-Tetrahydrodipicolinate | cytosol | 1.3.1.26 | WP_028775879.1 | -
THDPS: Tetrahydrodipicolinate succinylase | H2O + Succinyl-CoA + 2,3,4,5-Tetrahydrodipicolinate -> CoA + N-Succinyl-2-L-amino-6-oxoheptanedioate | cytosol | 2.3.1.117 | - | -
SDPTA: Succinyldiaminopimelate transaminase | 2-Oxoglutarate + N-Succinyl-LL-2,6-diaminoheptanedioate <-> L-Glutamate + N-Succinyl-2-L-amino-6-oxoheptanedioate | cytosol | 2.6.1.17 | WP_028776777.1 | -
HSK: Homoserine kinase | ATP + L-Homoserine -> ADP + H+ + O-Phospho-L-homoserine | cytosol | 2.7.1.39 | WP_028775550.1 or WP_028776422.1 | -
THRS: Threonine synthase | H2O + O-Phospho-L-homoserine -> Phosphate + L-Threonine | cytosol | 4.2.3.1 | WP_083964138.1 | -
SDPDS: Succinyl-diaminopimelate desuccinylase | H2O + N-Succinyl-LL-2,6-diaminoheptanedioate -> LL-2,6-Diaminoheptanedioate + Succinate | cytosol | 3.5.1.18 | WP_028776085.1 or WP_028777771.1 or WP_051271341.1 | -
DAPE: Diaminopimelate epimerase | LL-2,6-Diaminoheptanedioate <-> Meso-2,6-Diaminoheptanedioate | cytosol | 5.1.1.7 | WP_028777071.1 | -
DAPDC: Diaminopimelate decarboxylase | Meso-2,6-Diaminoheptanedioate + H+ -> CO2 + L-Lysine | cytosol | 4.1.1.20 | WP_028775713.1 | -
LYSDC: Lysine decarboxylase | H+ + L-Lysine -> 1,5-Diaminopentane + CO2 | cytosol | 4.1.1.18 | WP_051271833.1 | -